LPS lipid A biosynthesis in Sinobaca qinghaiensis

Class: Bacterial outer membrane biogenesis. Proteins placed by automatic annotation (unreviewed entries).

Member: glucosamine-1-phosphate N-acetyltransferase (EC 2.3.1.157); UDP-N-acetylglucosamine diphosphorylase (EC 2.7.7.23). Genes: glmU (ATL39_0027, A0A419VTX1)
  alpha-D-glucosamine 1-phosphate + acetyl-CoA = N-acetyl-alpha-D-glucosamine 1-phosphate + CoA + H(+) [RHEA:13725]
  N-acetyl-alpha-D-glucosamine 1-phosphate + UTP + H(+) = UDP-N-acetyl-alpha-D-glucosamine + diphosphate [RHEA:13509]
